Valine, leucine and isoleucine biosynthesis - Acinetobacter variabilis
KEGG pathway avb00290
Organism: Acinetobacter variabilis (Prokaryotes > Bacteria > other Gammaproteobacteria > Acinetobacter)
Projected from a reference pathway through KEGG orthologs, so not all of it need apply to this organism.
Class: Metabolism > Amino acid metabolism

Valine/isoleucine biosynthesis, pyruvate => valine / 2-oxobutanoate => isoleucine (module M00019, complete in this genome):
1) Pyruvate => (S)-2-Acetolactate. (S)-2-Acetolactate + CO2 <=> 2 Pyruvate (R00226, EC 2.2.1.6). Catalysed by acetolactate synthase I/II/III large subunit: ilvI (RYU24_25530); acetolactate synthase I/III small subunit: ilvH (RYU24_25520).
2) (S)-2-Acetolactate <=> 3-Hydroxy-3-methyl-2-oxobutanoic acid (R05071, EC 1.1.1.86). Catalysed by ketol-acid reductoisomerase: ilvC (RYU24_25510).
3) 3-Hydroxy-3-methyl-2-oxobutanoic acid <=> (R)-2,3-Dihydroxy-3-methylbutanoate. (R)-2,3-Dihydroxy-3-methylbutanoate + NADP+ <=> 3-Hydroxy-3-methyl-2-oxobutanoic acid + NADPH + H+ (R04440, EC 1.1.1.86). Catalysed by ketol-acid reductoisomerase: ilvC.
  Alternative to steps 2-3: (S)-2-Acetolactate => (R)-2,3-Dihydroxy-3-methylbutanoate. (R)-2,3-Dihydroxy-3-methylbutanoate + NADP+ <=> (S)-2-Acetolactate + NADPH + H+ (R04439, EC 1.1.1.86). Catalysed by ketol-acid reductoisomerase: ilvC.
4) (R)-2,3-Dihydroxy-3-methylbutanoate => 3-Methyl-2-oxobutanoic acid. (R)-2,3-Dihydroxy-3-methylbutanoate <=> 3-Methyl-2-oxobutanoic acid + H2O (R04441, EC 4.2.1.9). Catalysed by dihydroxy-acid dehydratase: ilvD1 (RYU24_00340), ilvD (RYU24_00350).
5) 3-Methyl-2-oxobutanoic acid => L-Valine. L-Valine + 2-Oxoglutarate <=> 3-Methyl-2-oxobutanoic acid + L-Glutamate (R01214, EC 2.6.1.42). Catalysed by branched-chain amino acid aminotransferase: ilvE (RYU24_25190).
6) New starting compound: 2-Oxobutanoate => (S)-2-Aceto-2-hydroxybutanoate. Pyruvate + 2-Oxobutanoate <=> (S)-2-Aceto-2-hydroxybutanoate + CO2 (R08648, EC 2.2.1.6). Catalysed by acetolactate synthase I/II/III large subunit: ilvI; acetolactate synthase I/III small subunit: ilvH.
7) (S)-2-Aceto-2-hydroxybutanoate <=> (R)-3-Hydroxy-3-methyl-2-oxopentanoate (R05069, EC 1.1.1.86). Catalysed by ketol-acid reductoisomerase: ilvC.
8) (R)-3-Hydroxy-3-methyl-2-oxopentanoate <=> (R)-2,3-Dihydroxy-3-methylpentanoate. (R)-2,3-Dihydroxy-3-methylpentanoate + NADP+ <=> (R)-3-Hydroxy-3-methyl-2-oxopentanoate + NADPH + H+ (R05068, EC 1.1.1.86). Catalysed by ketol-acid reductoisomerase: ilvC.
9) (R)-2,3-Dihydroxy-3-methylpentanoate => (S)-3-Methyl-2-oxopentanoic acid. (R)-2,3-Dihydroxy-3-methylpentanoate <=> (S)-3-Methyl-2-oxopentanoic acid + H2O (R05070, EC 4.2.1.9). Catalysed by dihydroxy-acid dehydratase: ilvD1, ilvD.
10) (S)-3-Methyl-2-oxopentanoic acid => L-Isoleucine. L-Isoleucine + 2-Oxoglutarate <=> (S)-3-Methyl-2-oxopentanoic acid + L-Glutamate (R02199, EC 2.6.1.42). Catalysed by branched-chain amino acid aminotransferase: ilvE.

Leucine biosynthesis, 2-oxoisovalerate => 2-oxoisocaproate (module M00432, complete in this genome):
1) 3-Methyl-2-oxobutanoic acid + Acetyl-CoA => alpha-Isopropylmalate. alpha-Isopropylmalate + CoA <=> Acetyl-CoA + 3-Methyl-2-oxobutanoic acid + H2O (R01213, EC 2.3.3.13). Catalysed by 2-isopropylmalate synthase: leuA (RYU24_26280).
2) alpha-Isopropylmalate <=> (2R,3S)-3-Isopropylmalate. alpha-Isopropylmalate <=> 2-Isopropylmaleate + H2O (R03968, EC 4.2.1.33). Catalysed by 3-isopropylmalate/(R)-2-methylmalate dehydratase large subunit: leuC (RYU24_26850); 3-isopropylmalate/(R)-2-methylmalate dehydratase small subunit: leuD (RYU24_26840). Then: (2R,3S)-3-Isopropylmalate <=> 2-Isopropylmaleate + H2O (R04001, EC 4.2.1.33). Catalysed by 3-isopropylmalate/(R)-2-methylmalate dehydratase large subunit: leuC; 3-isopropylmalate/(R)-2-methylmalate dehydratase small subunit: leuD.
3) (2R,3S)-3-Isopropylmalate => 4-Methyl-2-oxopentanoate. (2R,3S)-3-Isopropylmalate + NAD+ <=> (2S)-2-Isopropyl-3-oxosuccinate + NADH + H+ (R04426, EC 1.1.1.85). Catalysed by 3-isopropylmalate dehydrogenase: leuB (RYU24_26820). Then: 4-Methyl-2-oxopentanoate + CO2 <=> (2S)-2-Isopropyl-3-oxosuccinate (R01652). Non-enzymatic.

Isoleucine biosynthesis, pyruvate => 2-oxobutanoate (module M00535, partly present):
1) Pyruvate => (R)-2-Methylmalate. Reaction R07399. No gene is listed for this step.
2) (R)-2-Methylmalate => 2-Methylmaleate. (R)-2-Methylmalate <=> 2-Methylmaleate + H2O (R03896, EC 4.2.1.35). Catalysed by 3-isopropylmalate/(R)-2-methylmalate dehydratase large subunit: leuC; 3-isopropylmalate/(R)-2-methylmalate dehydratase small subunit: leuD.
3) 2-Methylmaleate => D-erythro-3-Methylmalate. 2-Methylmaleate + H2O <=> D-erythro-3-Methylmalate (R03898, EC 4.2.1.35). Catalysed by 3-isopropylmalate/(R)-2-methylmalate dehydratase large subunit: leuC; 3-isopropylmalate/(R)-2-methylmalate dehydratase small subunit: leuD.
4) D-erythro-3-Methylmalate => 2-Oxobutanoate. 2-Oxobutanoate + CO2 + NADH + H+ <=> D-erythro-3-Methylmalate + NAD+ (R00994, EC 1.1.1.85). Catalysed by 3-isopropylmalate dehydrogenase: leuB.

Further reactions:
  L-Threonine => 2-Oxobutanoate. L-Threonine <=> 2-Oxobutanoate + Ammonia (R00996, EC 4.3.1.19). Catalysed by threonine dehydratase: ilvA (RYU24_17390).
  3-Methyl-2-oxobutanoic acid <=> L-Valine. L-Valine + Pyruvate <=> 3-Methyl-2-oxobutanoic acid + L-Alanine (R01215, EC 2.6.1.66). Catalysed by alanine-synthesizing transaminase: RYU24_11300.
  L-Leucine <=> 4-Methyl-2-oxopentanoate. L-Leucine + 2-Oxoglutarate <=> 4-Methyl-2-oxopentanoate + L-Glutamate (R01090, EC 2.6.1.42). Catalysed by branched-chain amino acid aminotransferase: ilvE.

Modules complete in this genome:
  Valine/isoleucine biosynthesis, pyruvate => valine / 2-oxobutanoate => isoleucine (M00019)
  Isoleucine biosynthesis, threonine => 2-oxobutanoate => isoleucine (M00570)
  Leucine biosynthesis, 2-oxoisovalerate => 2-oxoisocaproate (M00432)
